Protoheme biosynthesis in Advenella incenata

Class: Porphyrin-containing compound metabolism. Proteins placed by automatic annotation (unreviewed entries).

Sub-pathway: protoheme from protoporphyrin-IX
Step 1 of 1: protoporphyrin ferrochelatase (EC 4.98.1.1); coproporphyrin ferrochelatase (EC 4.99.1.9). Genes: hemH (EV681_3486, A0A4Q7VD81)
  heme b + 2 H(+) = protoporphyrin IX + Fe(2+) [RHEA:22584]
  Fe-coproporphyrin III + 2 H(+) = coproporphyrin III + Fe(2+) [RHEA:49572]

Not placed at a step:
Other members. Genes: EV681_1961 (A0A4Q7VUC0)
